L-valine degradation in Ectopseudomonas chengduensis

Class: Amino-acid degradation. Proteins placed by automatic annotation (unreviewed entries).

Member: 3-hydroxyisobutyrate dehydrogenase (EC 1.1.1.31). Genes: SAMN05216576_10924 (A0A1G6R2T4)
  3-hydroxy-2-methylpropanoate + NAD(+) = 2-methyl-3-oxopropanoate + NADH + H(+) [RHEA:17681]
